One subsystem of EMBL GEMs Thermus aquaticus Y51MC23, a genome-scale metabolic model of Thermus aquaticus Y51MC23: 8 reactions and 7 genes.
The model file names no subsystems; reactions are grouped by the subsystem or pathway that their identifiers have in BiGG, VMH, KEGG or MetaCyc, so a group may be only a fragment of its pathway.

1. Ribose-5-phosphate isomerase, EC 5.3.1.6
   Alpha-D-Ribose 5-phosphate <=> D-Ribulose 5-phosphate  (cytosol)
   Genes: WP_003044898.1

2. Ribulose 5-phosphate 3-epimerase, EC 5.1.3.1
   D-Ribulose 5-phosphate <=> D-Xylulose 5-phosphate  (cytosol)
   Genes: WP_003045258.1

3. Transketolase, EC 2.2.1.1
   Alpha-D-Ribose 5-phosphate + D-Xylulose 5-phosphate <=> Glyceraldehyde 3-phosphate + Sedoheptulose 7-phosphate  (cytosol)
   Genes: WP_003045262.1

4. Transaldolase, EC 2.2.1.2
   Glyceraldehyde 3-phosphate + Sedoheptulose 7-phosphate <=> D-Erythrose 4-phosphate + D-Fructose 6-phosphate  (cytosol)
   Genes: WP_003044689.1

5. Sedoheptulose 1,7-bisphosphate D-glyceraldehyde-3-phosphate-lyase, EC 4.1.2.13
   Sedoheptulose 1,7-bisphosphate <=> Dihydroxyacetone phosphate + D-Erythrose 4-phosphate  (cytosol)
   Genes: WP_003043438.1

6. Transketolase, EC 2.2.1.1
   D-Erythrose 4-phosphate + D-Xylulose 5-phosphate <=> D-Fructose 6-phosphate + Glyceraldehyde 3-phosphate  (cytosol)
   Genes: WP_003045262.1

7. Phosphofructokinase (s7p), EC 2.7.1.11
   ATP + Sedoheptulose 7-phosphate => ADP + H+ + Sedoheptulose 1,7-bisphosphate  (cytosol)
   Genes: WP_003049123.1

8. Sedoheptulose-bisphosphatase, EC 3.1.3.37
   H2O + Sedoheptulose 1,7-bisphosphate => Phosphate + Sedoheptulose 7-phosphate  (cytosol)
   Genes: WP_003046079.1

Subsystem: Pentose phosphate pathway